A KEGG organism pathway
Organism: Pelodictyon luteolum (Prokaryotes > Bacteria > Chlorobiota > Pelodictyon)
The steps and any description are KEGG's general ones. This genome's genes are matched to them by orthology.

Genes
Plut_1087: HhH-GPD [K03660; EC 3.2.2.-, 4.2.99.18]
Plut_1681: DNA-(apurinic or apyrimidinic site) lyase [K10773; EC 3.2.2.-, 4.2.99.18]
Plut_0971: HhH-GPD [K03575; EC 3.2.2.31]
Plut_0321: Methylpurine-DNA glycosylase (MPG) [K03652; EC 3.2.2.21]
Plut_1912: Phage SPO1 DNA polymerase-related protein [K21929; EC 3.2.2.27]
Plut_0113: AP endonuclease, family 1 [K01142; EC 3.1.11.2]
Plut_0428: Endonuclease IV [K01151; EC 3.1.21.2]
Plut_1645: DNA polymerase [K02335; EC 2.7.7.7]
Plut_0462: exonuclease RecJ [K07462; EC 3.1.-.-]
Plut_1699: DNA ligase (NAD+) [K01972; EC 6.5.1.2]

The pathway described above: Base excision repair - Pelodictyon luteolum
KEGG pathway plt03410
Class: Genetic Information Processing > Replication and repair
